Organism: Canis lupus familiaris

Receptors in cell-cell communication lists:
1. NRP2: listed by ConnectomeDB2025; inferred from the human pair; PMID 16098142, 27880905
2. PLXNA1: listed by ConnectomeDB2025; inferred from the human pair; PMID 32365351
3. PLXNA4: listed by ConnectomeDB2025; inferred from the human pair; PMID 32365351
4. PLXND1: listed by ConnectomeDB2025; inferred from the human pair; PMID 27880905

Ligand: SEMA3G